# Cnih1
Organism: Rattus norvegicus (translated from human by orthology)
Evidence: text mining, prediction, high-throughput screens or automatic expansion of pathway diagrams; not curated as such by hand
Identifier: A0A0G2K112

Text-mined or predicted regulation:
- Transcription factors without a cited paper, each regulates transcription of Cnih1: E2f4, Ets1, Fos, Foxa1, Gata2, Gata3, Hnf4a, Mitf, Tfap2c [PAZAR, DoRothEA confidence D]; Znf750 [ReMap, DoRothEA confidence D]